L-proline biosynthesis in Acidihalobacter aeolianus

Class: Amino-acid biosynthesis. Proteins placed by automatic annotation (unreviewed entries).

Sub-pathway: L-glutamate 5-semialdehyde from L-glutamate
Step 1 of 2: glutamate 5-kinase (EC 2.7.2.11). Genes: proB (BJI67_00590, A0A1D8K4B7)
  L-glutamate + ATP = L-glutamyl 5-phosphate + ADP [RHEA:14877]
Step 2 of 2: glutamate-5-semialdehyde dehydrogenase (EC 1.2.1.41). Genes: proA (BJI67_11195, A0A1D8KC99)
  L-glutamate 5-semialdehyde + phosphate + NADP(+) = L-glutamyl 5-phosphate + NADPH + H(+) [RHEA:19541]

Sub-pathway: L-proline from L-glutamate 5-semialdehyde
Step 1 of 1: pyrroline-5-carboxylate reductase (EC 1.5.1.2). Genes: proC (BJI67_14480, A0A1D8KCJ4)
  L-proline + NADP(+) = (S)-1-pyrroline-5-carboxylate + NADPH + 2 H(+) [RHEA:14109]
  L-proline + NAD(+) = (S)-1-pyrroline-5-carboxylate + NADH + 2 H(+) [RHEA:14105]
